Pathway: ABC transporters - Rhizobium rhizogenes K84
KEGG pathway ara02010
Organism: Rhizobium rhizogenes K84 (Prokaryotes > Bacteria > Alphaproteobacteria > Rhizobium)
Projected from a reference pathway through KEGG orthologs, so not all of it need apply to this organism.
Class: Environmental Information Processing > Membrane transport

Interactions and regulation (reference wiring, genes placed by orthology):
  Key: -> activation, -| inhibition, => induced expression, =| repressed expression, --- binding, -+- dissociation, ..> indirect effect, -/- lost interaction, ... state change.
  Sulfate/Thiosulfate is linked to the complex of Arad_9473 [cysA] + cysW + cysT (relation type not given)
  Orthophosphate is linked to the complex of pstB + pstA + pstC + pstS/Arad_1821 [pstS] (relation type not given)
  Nitrate/Nitrite/Cyanate is linked to the complex of nrtCf + nrtB + nrtA (relation type not given)
  L-Glutamine is linked to the complex of Arad_12152 [glnQ] + Arad_12153 [glnP] + Arad_12155 [glnH] (relation type not given)
  Orthophosphoric monoester is linked to the complex of phnC + phnE + Arad_0279 [phnD]/Arad_7855 [phnD] (relation type not given)
  Taurine is linked to the complex of tauB + tauC + tauA (relation type not given)
  Alkanesulfonate is linked to the complex of tauB group (tauB, Arad_14003 [ssuB], Arad_14203 [ssuB], Arad_2720 [ssuB], Arad_4531 [ssuB], Arad_7007 [ssuB], Arad_7706 [ssuB], Arad_8079 [ssuB], Arad_8117 [ssuB], Arad_8522 [ssuB]) + nrtB group (nrtB, tauC, Arad_14002 [ssuC], Arad_14202 [ssuC], Arad_2721 [ssuC], Arad_4530 [ssuC], Arad_7710 [ssuC], Arad_8080 [ssuC], Arad_8116 [ssuC], Arad_8523 [ssuC], Arad_8920 [ssuC]) + Arad_14001 [ssuA] group (Arad_14001 [ssuA], Arad_14204 [ssuA], Arad_2723 [ssuA], Arad_4532 [ssuA], Arad_7005 [ssuA], Arad_7708 [ssuA], Arad_8081 [ssuA], Arad_8114 [ssuA], Arad_8118 [ssuA], Arad_8521 [ssuA], Arad_8923 [ssuA]) (relation type not given)
  L-Glutamate/L-Aspartate is linked to Arad_9606 [gltL] (relation type not given)
  Octopine/Nopaline is linked to the complex of nocP/occPch + nocQ/occQch + nocM/occMch + nocT/occT (relation type not given)
  Spermidine/Putrescine is linked to the complex of potG group (potG, Arad_12123 [potA], Arad_7503 [potA], Arad_8240 [potA]) + potH + potI/Arad_7526 [potC] + potD (relation type not given)
  Thiamine is linked to the complex of thiQ + thiP + Arad_4663 [thiB] (relation type not given)
  Fe3+ is linked to the complex of sfuC/afuC2/afuC1 + sfuB group (sfuB, afuB2, afuB1, Arad_12124 [afuB]) + sfuA group (sfuA, afuA3, afuA1, Arad_7019 [afuA]) (relation type not given)
  Molybdate is linked to the complex of modC + modB + modA (relation type not given)
  L-Cystine is linked to the complex of Arad_4709 [tcyC] + Arad_4707 [tcyB] + Arad_4705 [tcyA] (relation type not given)
  L-Amino acid is linked to the complex of aapP + aapM/Arad_12417 [aapM] + aapQ/Arad_12416 [aapQ] + aapJ/Arad_12415 [aapJ] (relation type not given)
  L-Cystine is linked to the complex of Arad_7953 [tcyN] + Arad_7949 [tcyM] + Arad_7951 [tcyL] + Arad_7952 [tcyK] (relation type not given)
  Putrescine is linked to the complex of potI + potG + potF + potH (relation type not given)
  S-Methyl-L-cysteine is linked to the complex of Arad_14100 [yxeO] + Arad_14101 [yxeN] + Arad_14102 [yxeM] (relation type not given)
  Maltose/Maltodextrin is linked to smoK group (smoK, aglK, Arad_0406 [malK], Arad_12178 [malK], Arad_3060 [malK], Arad_4630 [malK], Arad_7735 [malK], Arad_8319 [malK], Arad_8963 [malK], Arad_9045 [malK], Arad_9638 [malK], Arad_12364 [msmX], Arad_2652 [msmX], Arad_3987 [msmX], Arad_4070 [msmX], Arad_4464 [msmX], Arad_4590 [msmX], Arad_7088 [msmX], Arad_8052 [msmX], Arad_8127 [msmX], Arad_8326 [msmX], Arad_8614 [msmX], Arad_8981 [msmX], Arad_9098 [msmX], Arad_9248 [msmX], Arad_9759 [msmX], Arad_9786 [msmX], Arad_9827 [msmX], Arad_9884 [msmX]) (relation type not given)
  Betaine/Choline/L-Proline is linked to the complex of proV group (proV, Arad_2808 [proV], Arad_8147 [proV], Arad_8997 [proV]) + proW group (proW, Arad_2806 [proW], Arad_8148 [proW], Arad_8150 [proW], Arad_8998 [proW]) + proX group (proX, Arad_2804 [proX], Arad_8146 [proX], Arad_8999 [proX]) (relation type not given)
  Betaine/Choline/L-Proline is linked to the complex of Arad_0752 [opuA]/Arad_8385 [opuA]/Arad_8398 [opuA] + Arad_0751 [opuBD] group (proW, Arad_0751 [opuBD], Arad_0753 [opuBD], Arad_8387 [opuBD], Arad_8388 [opuBD], Arad_8399 [opuBD]) + opuAC/Arad_0755 [opuC]/Arad_8392 [opuC] (relation type not given)
  Galactose oligosaccharide/Cyclomaltodextrin/Maltodextrin is linked to smoK group (relation type not given)
  Hydroxyproline is linked to the complex of Arad_7312 [lhpP] + Arad_7311 [lhpM] + Arad_7308 [lhpO] + Arad_7310 [lhpN] (relation type not given)
  L-Valine/L-Leucine/L-Isoleucine is linked to the complex of braG group (braG, Arad_0832 [livF], Arad_12201 [livF], Arad_2923 [livF], Arad_8271 [livF], Arad_9510 [livF]) + braF group (braF, Arad_0830 [livG], Arad_12202 [livG], Arad_2922 [livG], Arad_7301 [livG], Arad_8805 [livG], Arad_9509 [livG]) + braE group (braE, Arad_0834 [livM], Arad_12203 [livM], Arad_2921 [livM], Arad_7299 [livM], Arad_8160 [livM], Arad_8804 [livM], Arad_9508 [livM]) + braD group (braD, Arad_0833 [livH], Arad_12204 [livH], Arad_1707 [livH], Arad_2920 [livH], Arad_8094 [livH], Arad_8273 [livH], Arad_8803 [livH], Arad_9507 [livH]) + braC2 group (braC2, braC1, Arad_0828 [livK], Arad_12205 [livK], Arad_2565 [livK], Arad_2924 [livK], Arad_8093 [livK], Arad_8161 [livK], Arad_9359 [livK], Arad_9506 [livK], Arad_9708 [livK]) (relation type not given)
  Melibiose/Raffinose/Isomaltotriose is linked to the complex of aglK group (aglK, Arad_12364 [msmX], Arad_2652 [msmX], Arad_3987 [msmX], Arad_4070 [msmX], Arad_4464 [msmX], Arad_4590 [msmX], Arad_7088 [msmX], Arad_8052 [msmX], Arad_8127 [msmX], Arad_8326 [msmX], Arad_8614 [msmX], Arad_8981 [msmX], Arad_9098 [msmX], Arad_9248 [msmX], Arad_9759 [msmX], Arad_9786 [msmX], Arad_9827 [msmX], Arad_9884 [msmX]) + Arad_3062 [msmG] group (Arad_3062 [msmG], Arad_3406 [msmG], Arad_4465 [msmG], Arad_4592 [msmG], Arad_9246 [msmG]) + Arad_3064 [msmF] group (Arad_3064 [msmF], Arad_3407 [msmF], Arad_4466 [msmF], Arad_4593 [msmF], Arad_9244 [msmF]) + Arad_3066 [msmE] group (Arad_3066 [msmE], Arad_3410 [msmE], Arad_4467 [msmE], Arad_4594 [msmE], Arad_9242 [msmE]) (relation type not given)
  Lactose/L-Arabinose is linked to the complex of Arad_0124 [lacK] + Arad_0126 [lacG] + Arad_0127 [lacF] + Arad_0129 [lacE] (relation type not given)
  Mannitol/D-Sorbitol is linked to the complex of smoK group + smoG/Arad_12175 [smoG] + smoF/Arad_12173 [smoF] + smoEch/Arad_12172 [smoE] (relation type not given)
  D-Methionine is linked to the complex of Arad_3603 [metN]/Arad_8686 [metN] + Arad_3604 [metI]/Arad_8688 [metI] + Arad_3600 [metQ]/Arad_8684 [metQ] (relation type not given)
  Urea is linked to the complex of Arad_12262 [urtE]/Arad_3475 [urtE]/Arad_8301 [urtE] + Arad_3476 [urtD]/Arad_8300 [urtD] + Arad_12263 [urtC]/Arad_3477 [urtC]/Arad_8299 [urtC] + Arad_12264 [urtB]/Arad_3478 [urtB]/Arad_8298 [urtB] + braC1 group (braC1, Arad_12265 [urtA], Arad_3480 [urtA], Arad_8296 [urtA]) (relation type not given)
  Sucrose/Maltose/alpha,alpha-Trehalose is linked to the complex of aglE + aglK group + aglG + aglF (relation type not given)
  Oligopeptide is linked to the complex of oppF + oppD + oppC + oppB + oppA (relation type not given)
  Dipeptide/Heme/5-Aminolevulinate is linked to the complex of dppFch1 + dppDch1 + dppCch1 + dppBch1 + dppAch1 (relation type not given)
  alpha,alpha-Trehalose/Maltose is linked to the complex of Arad_0406 [malK] group (smoK, Arad_0406 [malK], Arad_12178 [malK], Arad_3060 [malK], Arad_4630 [malK], Arad_7735 [malK], Arad_8319 [malK], Arad_8963 [malK], Arad_9045 [malK], Arad_9638 [malK]) + thuG + thuF + thuE (relation type not given)
  Cellobiose is linked to aglK group (relation type not given)
  alpha-1,5-L-Arabinobiose/alpha-1,5-L-Arabinotriose/alpha-1,5-L-Arabinotetraose is linked to aglK group (relation type not given)
  Chitobiose is linked to aglK group (relation type not given)
  Phospholipid is linked to the complex of Arad_2666 [mlaF] + Arad_2667 [mlaE] + Arad_2664 [mlaD] (relation type not given)
  D-Glucose/D-Mannose is linked to the complex of aglK group + Arad_2653 [gtsC]/Arad_8327 [gtsC]/Arad_9826 [gtsC] + Arad_2655 [gtsB]/Arad_8328 [gtsB]/Arad_9825 [gtsB] + Arad_2656 [gtsA]/Arad_8329 [gtsA]/Arad_9824 [gtsA] (relation type not given)
  Adenosine/Inosine/Uridine is linked to the complex of Arad_0335 [bmpA] group (Arad_0335 [bmpA], Arad_2349 [bmpA], Arad_7353 [bmpA], Arad_8955 [bmpA]) + Arad_0340 [nupC] group (Arad_0340 [nupC], Arad_2348 [nupC], Arad_7349 [nupC], Arad_8951 [nupC]) + Arad_0338 [nupA] group (Arad_0338 [nupA], Arad_2346 [nupA], Arad_7351 [nupA], Arad_8954 [nupA]) + Arad_0339 [nupB] group (Arad_0339 [nupB], Arad_2347 [nupB], Arad_7350 [nupB], Arad_8952 [nupB]) (relation type not given)
  D-Xylose is linked to the complex of xylG/Arad_9652 [xylG] + xylH/Arad_9651 [xylH] + xylF/Arad_9653 [xylF] (relation type not given)
  AI-2/D-Ribose/D-Xylose is linked to the complex of rbsAch2 group (rbsAch2, rbsAch3, xylG, rbsAch1, Arad_14207 [rbsA], Arad_3935 [rbsA], Arad_7770 [rbsA], Arad_8423 [rbsA], Arad_8600 [rbsA], Arad_9554 [rbsA], Arad_9660 [rbsA], Arad_9797 [rbsA]) + rbsCch4 group (rbsCch4, rbsCch1, Arad_14208 [rbsC], Arad_14222 [rbsC], Arad_3934 [rbsC], Arad_7212 [rbsC], Arad_7768 [rbsC], Arad_7769 [rbsC], Arad_8420 [rbsC], Arad_8422 [rbsC], Arad_8601 [rbsC], Arad_9556 [rbsC], Arad_9616 [rbsC], Arad_9661 [rbsC], Arad_9795 [rbsC]) + rbsBch3 group (rbsBch3, rbsBch1, Arad_14206 [rbsB], Arad_3932 [rbsB], Arad_7213 [rbsB], Arad_8425 [rbsB], Arad_8598 [rbsB], Arad_9553 [rbsB], Arad_9618 [rbsB], Arad_9664 [rbsB]) (relation type not given)
  D-Galactofuranose is linked to the complex of Arad_12140 [ytfQ]/Arad_2350 [ytfQ] + Arad_12139 [ytfR]/Arad_2352 [ytfR] + Arad_12137 [ytfT] group (Arad_12137 [ytfT], Arad_12138 [ytfT], Arad_2353 [ytfT], Arad_2354 [ytfT]) (relation type not given)
  D-Fructose is linked to the complex of frcA + frcC + frcB (relation type not given)
  D-Rhamnose is linked to the complex of Arad_8639 [rhaT] + Arad_8637 [rhaQ] + Arad_8638 [rhaP] + rhaS (relation type not given)
  Erythritol is linked to the complex of Arad_7464 [eryE]/Arad_9236 [eryE] + Arad_7465 [eryF]/Arad_9237 [eryF] + Arad_7467 [eryG]/Arad_9233 [eryG] (relation type not given)
  Xylitol is linked to the complex of Arad_12383 [xltA]/Arad_12398 [xltA]/Arad_7527 [xltA] + Arad_12380 [xltB]/Arad_12397 [xltB]/Arad_7529 [xltB] + mocBch2/Arad_12379 [xltC]/Arad_12396 [xltC] (relation type not given)
  sn-Glycerol 3-phosphate is linked to the complex of ugpCch2/ugpCc + ugpEch2/ugpEc + ugpAch2/ugpAc + ugpBch2/ugpBc (relation type not given)
  myo-Inositol is linked to the complex of Arad_4762 [inositol transport system ATP-binding protein] + Arad_4761 [inositol transport system permease protein] + mocBch2/mocBf (relation type not given)
  Glycerol is linked to the complex of Arad_4604 [glpS] + Arad_4608 [glpQ] + Arad_4606 [glpP] + Arad_4610 [glpV] + Arad_4605 [glpT] (relation type not given)

Genes:
  Arad_9469: sulfate uptake ABC transporter [K23163]
  cysT (Arad_9470): sulfate ABC transporter, permease protein CysT [K02046]
  cysW (Arad_9472): sulfate ABC transporter, permease protein CysW [K02047]
  Arad_9473: sulfate uptake ABC transporter [K02045; EC 7.3.2.3]
  nrtA (Arad_8707): nitrate ABC transporter [K15576]
  nrtB (Arad_8706): nitrate ABC transporter [K15577]
  nrtCf (Arad_8705): nitrate ABC transporter [K15578; EC 7.3.2.4]
  tauA (Arad_3606): taurine ABC transporter, periplasmic binding protein [K15551]
  tauC (Arad_3608): taurine uptake ABC transporter [K15552]
  tauB (Arad_3607): taurine uptake ABC transporter [K10831; EC 7.6.2.7]
  Arad_14001: ABC transporter substrate binding protein (nitrate/sulfonate) [K15553]
  Arad_14204: ABC transporter substrate binding protein (nitrate/sulfonate) [K15553]
  Arad_2723: aliphatic sulfonate substrate binding component of ABC transporter [K15553]
  Arad_4532: amino acid ABC transporter [K15553]
  Arad_7005: ABC-type nitrate/sulfonate/bicarbonate transport system protein, periplasmic component (substrate binding protein) [K15553]
  Arad_7708: sulfate ester transport system substrate [K15553]
  Arad_8081: amino acid ABC transporter [K15553]
  Arad_8114: ABC transporter [K15553]
  Arad_8118: aliphatic sulfonate substrate binding component of ABC transporter [K15553]
  Arad_8521: amino acid ABC transporter [K15553]
  Arad_8923: ABC transporter substrate-binding protein [K15553]
  Arad_14002: ABC transporter permease (nitrate/sulfonate) [K15554]
  Arad_14202: ABC transporter permease protein (nitrate/sulfonates) [K15554]
  Arad_2721: aliphatic sulphonate ABC transporter [K15554]
  Arad_4530: amino acid ABC transporter [K15554]
  nrtB (Arad_7006): nitrate ABC transporter [K15554]
  Arad_7710: aliphatic sulphonate ABC transporter [K15554]
  tauC (Arad_7711): taurine uptake ABC transporter [K15554]
  Arad_8080: amino acid ABC transporter [K15554]
  Arad_8116: aliphatic sulphonate ABC transporter [K15554]
  Arad_8523: amino acid ABC transporter [K15554]
  Arad_8920: amino acid ABC transporter [K15554]
  Arad_14003: ABC transporter ATP-binding protein (nitrate/sulfonate) [K15555; EC 7.6.2.14]
  Arad_14203: ABC transporter ATP-binding protein (nitrate/sulfonates) [K15555; EC 7.6.2.14]
  Arad_2720: aliphatic sulphonate ABC transporter [K15555; EC 7.6.2.14]
  Arad_4531: amino acid ABC transporter [K15555; EC 7.6.2.14]
  Arad_7007: aliphatic sulphonate ABC transporter [K15555; EC 7.6.2.14]
  Arad_7706: aliphatic sulphonate ABC transporter [K15555; EC 7.6.2.14]
  Arad_8079: amino acid ABC transporter [K15555; EC 7.6.2.14]
  Arad_8117: aliphatic sulphonate ABC transporter [K15555; EC 7.6.2.14]
  Arad_8522: amino acid ABC transporter [K15555; EC 7.6.2.14]
  tauB (Arad_8921): taurine uptake ABC transporter [K15555; EC 7.6.2.14]
  modA (Arad_4883): molybdate ABC transporter, periplasmic molybdate-binding protein [K02020]
  modA (Arad_8723): molybdate ABC transporter, periplasmic molybdate-binding protein [K02020]
  modB (Arad_4884): molybdate ABC transporter, permease protein [K02018]
  modC (Arad_4885): molybdate ABC transporter, ATP-binding protein [K02017; EC 7.3.2.5]
  sfuA (Arad_0259): iron(III) ABC transporter [K02012]
  afuA3 (Arad_2858): iron(III) ABC transporter [K02012]
  Arad_7019: iron ABC transporter [K02012]
  afuA1 (Arad_9963): iron(III) ABC transporter [K02012]
  sfuB (Arad_0260): iron(III) ABC transporter [K02011]
  Arad_12124: ABC-type Fe3+ transport system permease component [K02011]
  afuB2 (Arad_2856): iron(III) ABC transporter [K02011]
  afuB1 (Arad_9964): iron(III) ABC transporter [K02011]
  sfuC (Arad_0261): iron(III) ABC transporter [K02010; EC 7.2.2.7]
  afuC2 (Arad_2855): iron(III) ABC transporter [K02010; EC 7.2.2.7]
  afuC1 (Arad_9965): iron(III) ABC transporter [K02010; EC 7.2.2.7]
  Arad_4663: ABC transporter, substrate binding protein [K02064]
  thiP (Arad_4664): thiamine/thiamine pyrophosphate ABC transporter, permease protein [K02063]
  thiQ (Arad_4665): thiamine ABC transporter, ATP-binding protein [K02062; EC 7.6.2.15]
  potD (Arad_8244): spermidine/putrescine ABC transporter [K11069]
  Arad_7526: polyamine ABC transporter [K11070]
  potI (Arad_8245): spermidine/putrescine ABC transporter [K11070]
  potH (Arad_8246): spermidine/putrescine ABC transporter [K11071]
  Arad_12123: ABC transporter ATP-binding protein [K11072; EC 7.6.2.11]
  Arad_7503: spermidine/putrescine ABC transporter [K11072; EC 7.6.2.11]
  potG (Arad_7523): spermidine/putrescine ABC transporter [K11072; EC 7.6.2.11]
  Arad_8240: spermidine/putrescine ABC transporter [K11072; EC 7.6.2.11]
  potF (Arad_0955): spermidine/putrescine ABC transporter [K11073]
  potI (Arad_0960): spermidine/putrescine ABC transporter [K11074]
  potH (Arad_0959): spermidine/putrescine ABC transporter [K11075]
  potG (Arad_0957): spermidine/putrescine ABC transporter [K11076; EC 7.6.2.16]
  Arad_2804: Substrate-binding region of ABC-type glycine betaine transport system [K02002]
  proX (Arad_3272): proline/glycine betaine ABC transporter [K02002]
  Arad_8146: glycine betaine/L-proline ABC transporter [K02002]
  Arad_8999: amino acid ABC transporter [K02002]
  Arad_2806: amino acid ABC transporter [K02001]
  proW (Arad_3274): proline/glycine betaine ABC transporter [K02001]
  Arad_8148: glycine betaine/L-proline ABC transporter [K02001]
  Arad_8150: glycine betaine/L-proline ABC transporter [K02001]
  Arad_8998: amino acid ABC transporter [K02001]
  Arad_2808: amino acid ABC transporter [K02000; EC 7.6.2.9]
  proV (Arad_3275): proline/glycine betaine ABC transporter [K02000; EC 7.6.2.9]
  Arad_8147: glycine betaine/L-proline ABC transporter [K02000; EC 7.6.2.9]
  Arad_8997: amino acid ABC transporter [K02000; EC 7.6.2.9]
  Arad_0755: glycine betaine ABC transporter [K05845]
  Arad_8392: glycine betaine ABC transporter [K05845]
  opuAC (Arad_8402): Substrate-binding region of ABC-type glycine betaine transport system [K05845]
  Arad_0751: proline/glycine betaine ABC transporter [K05846]
  Arad_0753: proline/glycine betaine ABC transporter [K05846]
  Arad_8387: proline/glycine betaine ABC transporter [K05846]
  Arad_8388: proline/glycine betaine ABC transporter [K05846]
  Arad_8399: proline/glycine betaine ABC transporter [K05846]
  proW (Arad_8400): proline/glycine betaine ABC transporter [K05846]
  Arad_0752: proline/glycine betaine ABC transporter [K05847; EC 7.6.2.9]
  Arad_8385: proline/glycine betaine ABC transporter [K05847; EC 7.6.2.9]
  Arad_8398: proline/glycine betaine ABC transporter [K05847; EC 7.6.2.9]
  Arad_0406: sugar uptake ABC transporter [K10111; EC 7.5.2.-]
  Arad_12178: ABC transporter, nucleotide binding/ATPase protein [K10111; EC 7.5.2.-]
  Arad_3060: sugar ABC transporter [K10111; EC 7.5.2.-]
  smoK (Arad_4012): sorbitol/mannitol ABC transporter [K10111; EC 7.5.2.-]
  Arad_4630: sugar ABC transporter [K10111; EC 7.5.2.-]
  Arad_7735: sugar ABC transporter [K10111; EC 7.5.2.-]
  Arad_8319: sugar ABC transporter [K10111; EC 7.5.2.-]
  Arad_8963: sugar ABC transporter [K10111; EC 7.5.2.-]
  Arad_9045: sugar ABC transporter [K10111; EC 7.5.2.-]
  Arad_9638: sugar ABC transporter [K10111; EC 7.5.2.-]
  Arad_12364: sugar transport system ATP-binding ABC transporter protein [K10112; EC 7.5.2.-]
  Arad_2652: sugar ABC transporter [K10112; EC 7.5.2.-]
  aglK (Arad_3405): alpha-glucoside ABC transporter [K10112; EC 7.5.2.-]
  Arad_3987: sugar ABC transporter [K10112; EC 7.5.2.-]
  Arad_4070: sugar ABC transporter protein [K10112; EC 7.5.2.-]
  Arad_4464: sugar ABC transporter [K10112; EC 7.5.2.-]
  Arad_4590: sugar ABC transporter [K10112; EC 7.5.2.-]
  Arad_7088: sugar ABC transporter [K10112; EC 7.5.2.-]
  Arad_8052: sugar ABC transporter [K10112; EC 7.5.2.-]
  Arad_8127: sugar ABC transporter [K10112; EC 7.5.2.-]
  Arad_8326: sugar ABC transporter [K10112; EC 7.5.2.-]
  Arad_8614: sugar ABC transporter [K10112; EC 7.5.2.-]
  Arad_8981: sugar ABC transporter [K10112; EC 7.5.2.-]
  Arad_9098: sugar ABC transporter [K10112; EC 7.5.2.-]
  Arad_9248: sugar ABC transporter [K10112; EC 7.5.2.-]
  Arad_9759: sugar ABC transporter [K10112; EC 7.5.2.-]
  Arad_9786: sugar ABC transporter [K10112; EC 7.5.2.-]
  Arad_9827: sugar ABC transporter [K10112; EC 7.5.2.-]
  Arad_9884: sugar ABC transporter [K10112; EC 7.5.2.-]
  Arad_3066: sugar ABC transporter [K10117]
  Arad_3410: sugar ABC transporter [K10117]
  Arad_4467: sugar ABC transporter [K10117]
  Arad_4594: sugar ABC transporter [K10117]
  Arad_9242: sugar ABC transporter [K10117]
  Arad_3064: sugar ABC transporter [K10118]
  Arad_3407: sugar ABC transporter [K10118]
  Arad_4466: sugar ABC transporter [K10118]
  Arad_4593: sugar ABC transporter [K10118]
  Arad_9244: sugar ABC transporter [K10118]
  Arad_3062: sugar ABC transporter [K10119]
  Arad_3406: sugar ABC transporter [K10119]
  Arad_4465: sugar ABC transporter [K10119]
  Arad_4592: sugar ABC transporter [K10119]
  Arad_9246: sugar ABC transporter [K10119]
  Arad_0129: sugar ABC transporter [K10188]
  Arad_0127: sugar ABC transporter [K10189]
  Arad_0126: sugar ABC transporter [K10190]
  Arad_0124: sugar ABC transporter [K10191]
  Arad_12172: sorbitol-binding periplasmic protein [K10227]
  smoEch (Arad_4017): sorbitol/mannitol ABC transporter [K10227]
  Arad_12173: sorbitol/mannitol transport inner membrane transmembrane protein [K10228]
  smoF (Arad_4016): sorbitol/mannitol ABC transporter [K10228]
  Arad_12175: sorbitol/mannitol transport inner membrane protein [K10229]
  smoG (Arad_4014): sorbitol/mannitol ABC transporter [K10229]
  aglE (Arad_0932): alpha-glucoside ABC transporter [K10232]
  aglF (Arad_0933): alpha-glucoside ABC transporter [K10233]
  aglG (Arad_0935): alpha-glucoside ABC transporter [K10234]
  aglK (Arad_0937): alpha-glucoside ABC transporter [K10235]
  thuE (Arad_7736): trehalosemaltose ABC transporter [K10236]
  thuE (Arad_9629): trehalosemaltose ABC transporter [K10236]
  thuF (Arad_7734): trehalosemaltose ABC transporter [K10237]
  thuF (Arad_9630): trehalosemaltose ABC transporter [K10237]
  thuG (Arad_7732): trehalosemaltose ABC transporter [K10238]
  thuG (Arad_9631): trehalosemaltose ABC transporter [K10238]
  chvE (Arad_3358): sugar binding protein [K10546]
  gguB (Arad_3355): xylose ABC transporter [K10547]
  gguA (Arad_3356): xylose ABC transporter [K10548; EC 7.5.2.-]
  Arad_2664: ABC transporter protein [K02067]
  Arad_2667: ABC transporter [K02066]
  Arad_2666: ABC transporter [K02065]
  Arad_0335: outer membrane lipoprotein [K07335]
  Arad_2349: ABC transporter [K07335]
  Arad_7353: lipoprotein periplasmic protein [K07335]
  Arad_8955: conserved hypothetical protein [K07335]
  Arad_0339: sugar ABC transporter [K23535]
  Arad_2347: sugar ABC transporter [K23535]
  Arad_7350: sugar ABC transporter [K23535]
  Arad_8952: sugar ABC transporter [K23535]
  Arad_0340: sugar ABC transporter [K23536]
  Arad_2348: sugar ABC transporter [K23536]
  Arad_7349: sugar ABC transporter [K23536]
  Arad_8951: sugar ABC transporter [K23536]
  Arad_0338: sugar ABC transporter [K23537]
  Arad_2346: sugar ABC transporter [K23537]
  Arad_7351: sugar ABC transporter [K23537]
  Arad_8954: sugar ABC transporter [K23537]
  Arad_2656: sugar ABC transporter [K17315]
  Arad_8329: sugar ABC transporter [K17315]
  Arad_9824: sugar ABC transporter [K17315]
  Arad_2655: sugar ABC transporter [K17316]
  Arad_8328: sugar ABC transporter [K17316]
  Arad_9825: sugar ABC transporter [K17316]
  Arad_2653: sugar ABC transporter [K17317]
  Arad_8327: sugar ABC transporter [K17317]
  Arad_9826: sugar ABC transporter [K17317]
  Arad_14206: periplasmic binding protein/LacI transcriptional regulator [K10439]
  Arad_3932: sugar ABC transporter [K10439]
  Arad_7213: conserved hypothesis ribose ABC transporter, periplasmic binding protein [K10439]
  rbsBch3 (Arad_7771): ribose ABC transporter [K10439]
  rbsBch3 (Arad_8181): ribose ABC transporter [K10439]
  Arad_8425: sugar ABC transporter [K10439]
  Arad_8598: sugar ABC transporter [K10439]
  Arad_9553: sugar ABC transporter [K10439]
  Arad_9618: sugar ABC transporter [K10439]
  Arad_9664: sugar ABC transporter [K10439]
  rbsBch3 (Arad_9799): ribose ABC transporter [K10439]
  rbsBch1 (Arad_9980): ribose ABC transporter [K10439]
  Arad_14208: ABC transporter, membrane spanning protein [K10440]
  Arad_14222: ABC transporter permease (ribose) [K10440]
  Arad_3934: sugar ABC transporter [K10440]
  Arad_7212: sugar ABC transporter [K10440]
  Arad_7768: ribose ABC transporter [K10440]
  Arad_7769: sugar ABC transporter [K10440]
  rbsCch4 (Arad_8182): ribose ABC transporter [K10440]
  Arad_8420: sugar ABC transporter [K10440]
  Arad_8422: sugar ABC transporter [K10440]
  Arad_8601: sugar ABC transporter [K10440]
  Arad_9556: sugar ABC transporter [K10440]
  Arad_9616: ribose ABC transporter [K10440]
  Arad_9661: sugar ABC transporter [K10440]
  Arad_9795: sugar ABC transporter [K10440]
  rbsCch1 (Arad_9983): ribose ABC transporter [K10440]
  Arad_14207: ABC transporter ATP-binding protein [K10441; EC 7.5.2.7]
  Arad_3935: sugar ABC transporter [K10441; EC 7.5.2.7]
  rbsAch2 (Arad_7214): ribose ABC transporter [K10441; EC 7.5.2.7]
  Arad_7770: sugar ABC transporter [K10441; EC 7.5.2.7]
  rbsAch3 (Arad_8180): ribose ABC transporter [K10441; EC 7.5.2.7]
  Arad_8423: sugar ABC transporter [K10441; EC 7.5.2.7]
  Arad_8600: sugar ABC transporter [K10441; EC 7.5.2.7]
  Arad_9554: sugar ABC transporter [K10441; EC 7.5.2.7]
  xylG (Arad_9614): xylose ABC transporter [K10441; EC 7.5.2.7]
  Arad_9660: sugar ABC transporter [K10441; EC 7.5.2.7]
  Arad_9797: sugar ABC transporter [K10441; EC 7.5.2.7]
  rbsAch1 (Arad_9982): ribose ABC transporter [K10441; EC 7.5.2.7]
  Arad_12140: sugar uptake ABC transporter periplasmic solute-binding protein precursor [K23508]
  Arad_2350: sugar ABC transporter [K23508]
  Arad_12137: sugar uptake ABC transporter permease protein [K23509]
  Arad_12138: sugar uptake ABC transporter permease protein [K23509]
  Arad_2353: sugar ABC transporter [K23509]
  Arad_2354: sugar ABC transporter [K23509]
  Arad_12139: sugar uptake ABC transporter ATP-binding protein [K10820; EC 7.5.2.9]
  Arad_2352: sugar ABC transporter [K10820; EC 7.5.2.9]
  xylF (Arad_3364): D-xylose ABC transporter, substrate-binding protein [K10543]
  Arad_9653: sugar ABC transporter [K10543]
  xylH (Arad_3365): xylose ABC transporter [K10544]
  Arad_9651: sugar ABC transporter [K10544]
  xylG (Arad_3366): xylose ABC transporter [K10545; EC 7.5.2.10]
  Arad_9652: sugar ABC transporter [K10545; EC 7.5.2.10]
  frcB (Arad_0735): fructose ABC transporter [K10552]
  frcC (Arad_0736): fructose ABC transporter [K10553]
  frcA (Arad_0738): fructose ABC transporter [K10554]
  rhaS (Arad_8640): rhamnose ABC transporter, rhamnose-binding protein [K10559]
  Arad_8638: sugar ABC transporter [K10560]
  Arad_8637: sugar ABC transporter [K10561]
  Arad_8639: sugar ABC transporter [K10562; EC 7.5.2.-]
  Arad_7467: ribose ABC transporter [K17202]
  Arad_9233: ribose ABC transporter [K17202]
  Arad_7465: ribose ABC transporter [K17203]
  Arad_9237: ribose ABC transporter [K17203]
  Arad_7464: ribose ABC transporter [K17204]
  Arad_9236: ribose ABC transporter [K17204]
  Arad_12379: d-ribose-binding periplasmic protein precursor [K17205]
  Arad_12396: sugar-binding transcriptional regulator, LacI family [K17205]
  mocBch2 (Arad_7530): rhizopine ABC transporter [K17205]
  Arad_12380: sugar ABC transporter, permease protein [K17206]
  Arad_12397: ribose ABC transporter, permease protein [K17206]
  Arad_7529: sugar ABC transporter [K17206]
  Arad_12383: ribose ABC transport system, ATP-binding protein [K17207]
  Arad_12398: ribose ABC transport system, ATP-binding protein [K17207]
  Arad_7527: sugar ABC transporter [K17207]
  mocBch2 (Arad_4763): rhizopine ABC transporter [K17213]
  mocBf (Arad_8203): rhizopine ABC transporter [K17213]
  Arad_4761: sugar ABC transporter [K17214]
  Arad_4762: sugar ABC transporter [K17215]
  Arad_4610: sugar ABC transporter [K17321]
  Arad_4606: sugar ABC transporter [K17322]
  Arad_4608: sugar ABC transporter [K17323]
  Arad_4604: sugar ABC transporter [K17324]
  Arad_4605: sugar ABC transporter [K17325]
  ugpBch2 (Arad_2092): sn-glycerol 3-phosphate ABC transporter [K05813]
  ugpBc (Arad_9324): sn-glycerol-3-phosphate ABC transporter [K05813]
  ugpAch2 (Arad_2089): sn-glycerol-3-phosphate ABC transporter [K05814]
  ugpAc (Arad_9326): sn-glycerol-3-phosphate ABC transporter [K05814]
  ugpEch2 (Arad_2088): sn-glycerol-3-phosphate ABC transporter [K05815]
  ugpEc (Arad_9327): sn-glycerol-3-phosphate ABC transporter [K05815]
  ugpCch2 (Arad_2083): sn-glycerol-3-phosphate ABC transporter [K05816; EC 7.6.2.10]
  ugpCc (Arad_9328): sn-glycerol-3-phosphate ABC transporter [K05816; EC 7.6.2.10]
  pstS (Arad_0766): phosphate ABC transporter [K02040]
  Arad_1821: periplasmic phosphate-binding protein, (PBP) [K02040]
  pstC (Arad_0768): phosphate ABC transporter, permease protein PstC [K02037]
  pstC (Arad_1823): phosphate ABC transporter, permease protein PstC [K02037]
  pstA (Arad_0769): phosphate ABC transporter, permease protein PstA [K02038]
  pstA (Arad_1825): phosphate ABC transporter, permease protein PstA [K02038]
  pstB (Arad_0770): phosphate ABC transporter, ATP-binding protein [K02036; EC 7.3.2.1]
  pstB (Arad_1826): phosphate ABC transporter, ATP-binding protein [K02036; EC 7.3.2.1]
  Arad_0279: phosphonate ABC transporter [K02044]
  Arad_7855: phosphonate ABC transporter [K02044]
  phnE (Arad_0277): phosphonate ABC transporter, permease protein [K02042]
  phnE (Arad_0278): phosphonate ABC transporter, permease protein [K02042]
  phnE (Arad_7856): phosphonate ABC transporter, permease protein [K02042]
  phnE (Arad_7857): phosphonate ABC transporter, permease protein [K02042]
  phnC (Arad_0281): phosphonate ABC transporter, ATP-binding protein [K02041; EC 7.3.2.2]
  phnC (Arad_7854): phosphonate ABC transporter, ATP-binding protein [K02041; EC 7.3.2.2]
  Arad_12155: ABC-type amino acid transport system periplasmic component [K10036]
  Arad_12153: Amino acid ABC transporter, permease protein, 3-TM region, His/Glu/Gln/Arg/opine [K10037]
  Arad_12152: glutamine transport ATP-binding protein [K10038; EC 7.4.2.1]
  Arad_9606: amino acid ABC transporter [K10004; EC 7.4.2.1]
  nocT (Arad_14164): nopaline binding protein of ABC transporter [K10018]
  nocT (Arad_4801): nopaline binding protein of ABC transporter [K10018]
  occT (Arad_8875): octopine ABC transporter [K10018]
  nocM (Arad_14161): ABC transporter membrane spanning protein (opine) [K10019]
  nocM (Arad_4800): ABC transporter membrane spanning protein (opine) [K10019]
  occMch (Arad_8877): octopine ABC transporter [K10019]
  nocQ (Arad_14163): nopaline ABC transporter [K10020]
  nocQ (Arad_4799): nopaline ABC transporter [K10020]
  occQch (Arad_8878): octopine ABC transporter [K10020]
  nocP (Arad_14165): opine permease ATP-binding protein [K10021; EC 7.4.2.1]
  occPch (Arad_8876): octopine ABC transporter [K10021; EC 7.4.2.1]
  Arad_12415: polar amino acid ABC transport substrate-binding protein, aapJ-2 [K09969]
  aapJ (Arad_2199): general L-amino acid ABC transporter [K09969]
  Arad_12416: ABC-type amino acid transport system, permease component [K09970]
  aapQ (Arad_2198): general L-amino acid ABC transporter [K09970]
  Arad_12417: ABC-type amino acid transport system, permease component [K09971]
  aapM (Arad_2196): general L-amino acid ABC transporter [K09971]
  aapP (Arad_2194): general L-amino acid ABC transporter [K09972; EC 7.4.2.1]
  Arad_4705: amino acid ABC transporter [K02424]
  Arad_4707: amino acid ABC transporter [K10009]
  Arad_4709: amino acid ABC transporter [K10010; EC 7.4.2.1]
  Arad_7952: amino acid ABC transporter [K16957]
  Arad_7951: amino acid ABC transporter [K16958]
  Arad_7949: amino acid ABC transporter [K16959]
  Arad_7953: amino acid ABC transporter [K16960; EC 7.4.2.1]
  Arad_14102: ABC transporter substrate binding protein (amino acid) [K16961]
  Arad_14101: conserved hypothetical protein [K16962]
  Arad_14100: ABC transporter ATP-binding protein [K16963]
  Arad_7312: amino acid ABC transporter [K23061]
  Arad_7311: amino acid ABC transporter [K23062]
  Arad_7310: amino acid ABC transporter [K23063]
  Arad_7308: amino acid ABC transporter [K23064; EC 7.4.2.1]
  Arad_0828: branched-chain amino acid ABC transporter [K01999]
  Arad_12205: ABC transporter subunit [K01999]
  Arad_2565: amino acid ABC transporter [K01999]
  Arad_2924: branched-chain amino acid ABC transporter [K01999]
  braC2 (Arad_3483): amino acid ABC transporter [K01999]
  braC1 (Arad_7297): amino acid ABC transporter [K01999]
  Arad_8093: ABC transporter substrate-binding protein [K01999]
  Arad_8161: conserved hypothetical protein [K01999]
  braC1 (Arad_8274): amino acid ABC transporter [K01999]
  braC1 (Arad_8629): amino acid ABC transporter [K01999]
  braC2 (Arad_8801): amino acid ABC transporter [K01999]
  Arad_9359: branched chain amino acid ABC transporter (substrate-binding protein) [K01999]
  Arad_9506: branched-chain amino acid ABC transporter [K01999]
  Arad_9708: branched-chain amino acid binding protein, ABC transporter [K01999]
  Arad_0833: branched-chain amino acid ABC transporter [K01997]
  Arad_12204: ABC-transporter [K01997]
  Arad_1707: branched-chain amino acid ABC transporter [K01997]
  Arad_2920: urea or short-chain amide ABC transporter [K01997]
  braD (Arad_3489): amino acid ABC transporter [K01997]
  braD (Arad_7298): amino acid ABC transporter [K01997]
  Arad_8094: branched-chain amino acid ABC transporter [K01997]
  braD (Arad_8159): amino acid ABC transporter [K01997]
  Arad_8273: branched-chain amino acid ABC transporter [K01997]
  Arad_8803: urea or short-chain amide ABC transporter [K01997]
  braD (Arad_9358): amino acid ABC transporter [K01997]
  Arad_9507: branched-chain amino acid ABC transporter [K01997]
  braD (Arad_9710): amino acid ABC transporter [K01997]
  Arad_0834: branched-chain amino acid ABC transporter [K01998]
  Arad_12203: ABC-transporter [K01998]
  Arad_2921: branched-chain amino acid ABC transporter [K01998]
  braE (Arad_3487): amino acid ABC transporter [K01998]
  Arad_7299: branched-chain amino acid ABC transporter [K01998]
  braE (Arad_8096): amino acid ABC transporter [K01998]
  Arad_8160: branched-chain amino acid ABC transporter [K01998]
  Arad_8804: branched-chain amino acid ABC transporter [K01998]
  braE (Arad_9357): amino acid ABC transporter [K01998]
  Arad_9508: branched-chain amino acid ABC transporter [K01998]
  braE (Arad_9709): amino acid ABC transporter [K01998]
  Arad_0830: branched-chain amino acid ABC transporter [K01995]
  Arad_12202: ABC transporter [K01995]
  Arad_2922: branched-chain amino acid ABC transporter [K01995]
  braF (Arad_3486): amino acid ABC transporter [K01995]
  Arad_7301: branched-chain amino acid ABC transporter [K01995]
  braF (Arad_8097): amino acid ABC transporter [K01995]
  braF (Arad_8158): amino acid ABC transporter [K01995]
  braF (Arad_8272): amino acid ABC transporter [K01995]
  Arad_8805: branched-chain amino acid ABC transporter [K01995]
  braF (Arad_9356): amino acid ABC transporter [K01995]
  Arad_9509: branched-chain amino acid ABC transporter [K01995]
  Arad_0832: branched-chain amino acid ABC transporter [K01996]
  Arad_12201: ABC-transporter [K01996]
  Arad_2923: branched-chain amino acid ABC transporter [K01996]
  braG (Arad_3485): amino acid ABC transporter [K01996]
  braG (Arad_7302): amino acid ABC transporter [K01996]
  braG (Arad_8098): amino acid ABC transporter [K01996]
  braG (Arad_8162): amino acid ABC transporter [K01996]
  Arad_8271: branched-chain amino acid ABC transporter [K01996]
  braG (Arad_8807): amino acid ABC transporter [K01996]
  braG (Arad_9355): amino acid ABC transporter [K01996]
  Arad_9510: branched-chain amino acid ABC transporter [K01996]
  braG (Arad_9707): amino acid ABC transporter [K01996]
  Arad_3600: amino acid ABC transporter [K02073]
  Arad_8684: amino acid ABC transporter [K02073]
  Arad_3604: amino acid ABC transporter [K02072]
  Arad_8688: amino acid ABC transporter [K02072]
  Arad_3603: amino acid ABC transporter [K02071]
  Arad_8686: amino acid ABC transporter [K02071]
  Arad_12265: nitrile hydratase regulator [K11959]
  Arad_3480: urea or short-chain amide ABC transporter [K11959]
  braC1 (Arad_8295): amino acid ABC transporter [K11959]
  Arad_8296: urea or short-chain amide ABC transporter [K11959]
  Arad_12264: ABC transporter permease protein [K11960]
  Arad_3478: urea or short-chain amide ABC transporter [K11960]
  Arad_8298: urea or short-chain amide ABC transporter [K11960]
  Arad_12263: ABC transporter ATP-binding/permease protein [K11961]
  Arad_3477: urea or short-chain amide ABC transporter [K11961]
  Arad_8299: urea or short-chain amide ABC transporter [K11961]
  Arad_3476: urea or short-chain amide ABC transporter [K11962]
  Arad_8300: urea or short-chain amide ABC transporter [K11962]
  Arad_12262: ABC transporter ATP-binding protein [K11963]
  Arad_3475: urea or short-chain amide ABC transporter [K11963]
  Arad_8301: urea or short-chain amide ABC transporter [K11963]
  oppA (Arad_3281): oligopeptide ABC transporter [K15580]
  oppB (Arad_3282): oligopeptide ABC transporter [K15581]
  oppC (Arad_3283): oligopeptide ABC transporter [K15582]
  oppD (Arad_3284): oligopeptide ABC transporter [K15583]
  oppF (Arad_3285): oligopeptide ABC transporter [K10823]
  dppAch1 (Arad_0982): dipeptide ABC transporter [K12368]
  dppBch1 (Arad_0984): dipeptide ABC transporter [K12369]
  dppCch1 (Arad_0985): dipeptide ABC transporter [K12370]
  dppDch1 (Arad_0987): dipeptide ABC transporter [K12371]
  dppFch1 (Arad_0988): dipeptide ABC transporter [K12372]
  Arad_0303: peptide ABC transporter [K13893]
